One subsystem of EMBL GEMs Muricauda ruestringensis DSM 13258, a genome-scale metabolic model of Muricauda ruestringensis DSM 13258: 9 reactions and 6 genes.
The model file names no subsystems; reactions are grouped by the subsystem or pathway that their identifiers have in BiGG, VMH, KEGG or MetaCyc, so a group may be only a fragment of its pathway.

1. Allantoinase, EC 3.5.2.5
   Allantoin + H2O -> Allantoate + H+  (cytosol)
   Genes: WP_014031613.1 or WP_014034013.1

2. GLYCL 2, EC 2.1.2.10
   CO2 + 5,10-Methylenetetrahydrofolate + Nicotinamide adenine dinucleotide - reduced + Ammonium -> Glycine + Nicotinamide adenine dinucleotide + 5,6,7,8-Tetrahydrofolate  (cytosol)
   Genes: WP_014033763.1

3. Carboxylic acid dissociation
   CO2 + H2O <-> Carbonic acid  (cytosol)
   Genes: WP_014032511.1

4. Nitric oxide dioxygenase, EC 1.14.12.17
   Nicotinamide adenine dinucleotide - reduced + 2 Nitric oxide + 2 O2 -> H+ + Nicotinamide adenine dinucleotide + 2 Nitrate  (cytosol)

5. Ferredoxin-nitrate reductase, EC 1.7.7.2
   2 H+ + Nitrate + 2 Reduced ferredoxin -> H2O + Nitrite + 2 Oxidized ferredoxin  (cytosol)
   Genes: WP_014034053.1

6. Nitric Oxide reductase (cytochrome b) periplasmic
   Menaquinol 8 [cytosol] + 2 Nitric oxide [periplasm] -> Menaquinone 8 [cytosol] + H2O [periplasm] + Nitrous oxide [periplasm]
   Genes: WP_014034207.1

7. Nitrite Reductase (Ubiquinole-8, periplasm)
   3 Ubiquinol-8 [cytosol] + 2 H+ [periplasm] + Nitrite [periplasm] -> 3 Ubiquinone-8 [cytosol] + 2 H2O [periplasm] + Ammonium [periplasm]

8. Nitrite Reductase (Menaquinole-8, periplasm)
   3 Menaquinol 8 [cytosol] + 2 H+ [periplasm] + Nitrite [periplasm] -> 3 Menaquinone 8 [cytosol] + 2 H2O [periplasm] + Ammonium [periplasm]

9. Ureidoglycolate hydrolase, EC 3.5.3.19
   2 H+ + H2O + (-)-Ureidoglycolate -> CO2 + Glyoxylate + 2 Ammonium  (cytosol)

Subsystem: Nitrogen metabolism